Organism: Micromonospora polyrhachis. Proteins placed by automatic annotation (unreviewed entries).

Sub-pathway: L-kynurenine from L-tryptophan
Step 1 of 2: tryptophan 2,3-dioxygenase (EC 1.13.11.11). Genes: kynA (FHR38_004264, A0A7W7STH0)
  L-tryptophan + O2 = N-formyl-L-kynurenine [RHEA:24536]

Pathway: L-tryptophan degradation via kynurenine pathway (amino-acid degradation) in Micromonospora polyrhachis.
